IMP biosynthesis via de novo pathway in Pedobacter changchengzhani

Class: Purine metabolism. Proteins placed by automatic annotation (unreviewed entries).

Sub-pathway: IMP from 5-formamido-1-(5-phospho-D-ribosyl)imidazole-4-carboxamide
Step 1 of 1: IMP cyclohydrolase (EC 3.5.4.10); phosphoribosylaminoimidazolecarboxamide formyltransferase (EC 2.1.2.3). Genes: purH (EZJ43_05655, A0A4R5MM30)
  IMP + H2O = 5-formamido-1-(5-phospho-D-ribosyl)imidazole-4-carboxamide [RHEA:18445]
  (6R)-10-formyltetrahydrofolate + 5-amino-1-(5-phospho-beta-D-ribosyl)imidazole-4-carboxamide = 5-formamido-1-(5-phospho-D-ribosyl)imidazole-4-carboxamide + (6S)-5,6,7,8-tetrahydrofolate [RHEA:22192]

Sub-pathway: N(1)-(5-phospho-D-ribosyl)glycinamide from 5-phospho-alpha-D-ribose 1-diphosphate
Step 2 of 2: phosphoribosylamine--glycine ligase (EC 6.3.4.13). Genes: purD (EZJ43_03405, A0A4R5MPR2)
  5-phospho-beta-D-ribosylamine + glycine + ATP = N(1)-(5-phospho-beta-D-ribosyl)glycinamide + ADP + phosphate + H(+) [RHEA:17453]

Sub-pathway: N(2)-formyl-N(1)-(5-phospho-D-ribosyl)glycinamide from N(1)-(5-phospho-D-ribosyl)glycinamide (10-formyl THF route)
Step 1 of 1: phosphoribosylglycinamide formyltransferase 1 (EC 2.1.2.2). Genes: purN (EZJ43_05660, A0A4R5MM84)
  N(1)-(5-phospho-beta-D-ribosyl)glycinamide + (6R)-10-formyltetrahydrofolate = N(2)-formyl-N(1)-(5-phospho-beta-D-ribosyl)glycinamide + (6S)-5,6,7,8-tetrahydrofolate + H(+) [RHEA:15053]

Sub-pathway: 5-amino-1-(5-phospho-D-ribosyl)imidazole from N(2)-formyl-N(1)-(5-phospho-D-ribosyl)glycinamide
Step 1 of 2: phosphoribosylformylglycinamidine synthase (EC 6.3.5.3). Genes: purL (EZJ43_06810, A0A4R5MNS8)
  N(2)-formyl-N(1)-(5-phospho-beta-D-ribosyl)glycinamide + L-glutamine + ATP + H2O = 2-formamido-N(1)-(5-O-phospho-beta-D-ribosyl)acetamidine + L-glutamate + ADP + phosphate + H(+) [RHEA:17129]
Step 2 of 2: phosphoribosylformylglycinamidine cyclo-ligase (EC 6.3.3.1). Genes: EZJ43_06795 (A0A4R5MMR4)
  2-formamido-N(1)-(5-O-phospho-beta-D-ribosyl)acetamidine + ATP = 5-amino-1-(5-phospho-beta-D-ribosyl)imidazole + ADP + phosphate + H(+) [RHEA:23032]

Sub-pathway: 5-amino-1-(5-phospho-D-ribosyl)imidazole-4-carboxylate from 5-amino-1-(5-phospho-D-ribosyl)imidazole (N5-CAIR route)
Step 1 of 2: 5-(carboxyamino)imidazole ribonucleotide synthase (EC 6.3.4.18). Genes: purK (EZJ43_10780, A0A4V6PJ84)
  5-amino-1-(5-phospho-beta-D-ribosyl)imidazole + hydrogencarbonate + ATP = 5-carboxyamino-1-(5-phospho-D-ribosyl)imidazole + ADP + phosphate + 2 H(+) [RHEA:19317]
Step 2 of 2: 5-(carboxyamino)imidazole ribonucleotide mutase (EC 5.4.99.18). Genes: purE (EZJ43_10785, A0A4R5MJN3)
  5-carboxyamino-1-(5-phospho-D-ribosyl)imidazole + H(+) = 5-amino-1-(5-phospho-D-ribosyl)imidazole-4-carboxylate [RHEA:13193]

Sub-pathway: 5-amino-1-(5-phospho-D-ribosyl)imidazole-4-carboxamide from 5-amino-1-(5-phospho-D-ribosyl)imidazole-4-carboxylate
Step 1 of 2: phosphoribosylaminoimidazolesuccinocarboxamide synthase (EC 6.3.2.6). Genes: purC (EZJ43_11960, A0A4R5MJH4)
  5-amino-1-(5-phospho-D-ribosyl)imidazole-4-carboxylate + L-aspartate + ATP = (2S)-2-[5-amino-1-(5-phospho-beta-D-ribosyl)imidazole-4-carboxamido]succinate + ADP + phosphate + 2 H(+) [RHEA:22628]
Step 2 of 2: adenylosuccinate lyase (EC 4.3.2.2). Genes: EZJ43_06580 (A0A4R5MMM9)
  N(6)-(1,2-dicarboxyethyl)-AMP = fumarate + AMP [RHEA:16853]
  (2S)-2-[5-amino-1-(5-phospho-beta-D-ribosyl)imidazole-4-carboxamido]succinate = 5-amino-1-(5-phospho-beta-D-ribosyl)imidazole-4-carboxamide + fumarate [RHEA:23920]
